Pyruvate oxidation in Leminorella richardii NCTC12151

Genome GCF_900478135.1 (Gammaproteobacteria); 7 of 10 orthologous groups present.

- AceF, Pyruvate/2-oxoglutarate dehydrogenase complex, dihydrolipoamide acyltransferase (E2) component (COG0508; EC 2.3.1.12): DQM29_RS10660 (WP_111740680.1, 411 aa), DQM29_RS12575 (WP_111741014.1, 627 aa)
- PorA, Pyruvate:ferredoxin oxidoreductase or related 2-oxoacid:ferredoxin oxidoreductase, alpha subunit (COG0674; EC 1.2.7.1): DQM29_RS08390 (WP_111742041.1, 1178 aa)
- PorB, Pyruvate:ferredoxin oxidoreductase or related 2-oxoacid:ferredoxin oxidoreductase, beta subunit (COG1013; EC 1.2.7.1): DQM29_RS08390 (WP_111742041.1, 1178 aa)
- PorG, Pyruvate:ferredoxin oxidoreductase or related 2-oxoacid:ferredoxin oxidoreductase, gamma subunit (COG1014; EC 1.2.7.1): DQM29_RS08390 (WP_111742041.1, 1178 aa)
- PorD, Pyruvate:ferredoxin oxidoreductase or related 2-oxoacid:ferredoxin oxidoreductase, delta subunit (COG1144; EC 1.2.7.1): DQM29_RS13695 (WP_111741207.1, 180 aa)
- PflD, Pyruvate-formate lyase (COG1882; EC 2.3.1.54): DQM29_RS06825 (WP_111739989.1, 760 aa)
- AceE, Pyruvate dehydrogenase complex, dehydrogenase (E1) component (COG2609; EC 1.2.4.1): DQM29_RS12580 (WP_111741015.1, 889 aa)
Not found in this genome: AcoB (COG0022), AcoA (COG1071), PDC1 (COG3961)
